Organism: Sphingomonas sabuli. Proteins placed by automatic annotation (unreviewed entries).

Member: 3-hydroxyisobutyrate dehydrogenase (EC 1.1.1.31). Genes: mmsB (H8M03_05365, A0A7G9L551)
  3-hydroxy-2-methylpropanoate + NAD(+) = 2-methyl-3-oxopropanoate + NADH + H(+) [RHEA:17681]

Pathway: L-valine degradation (amino-acid degradation) in Sphingomonas sabuli.
